MapMan bin: Photosynthesis > calvin cycle > ribulose-1,5-bisphosphat carboxylase/oxygenase (RuBisCo) activity > RuBisCo assembly > assembly factor (BSD2)
Species: Saccharum spontaneum
Database: MapMan bin assignment (PLAZA 5.0)
Identifier: 1.2.1.2.7
Parent bin: Photosynthesis > calvin cycle > ribulose-1,5-bisphosphat carboxylase/oxygenase (RuBisCo) activity > RuBisCo assembly

Genes assigned to this bin (3):
- Sspon.07G0014170-1A
- Sspon.07G0014170-2B
- Sspon.07G0014170-3C
